Pathway: Caffeine metabolism - Xiphias gladius (swordfish)
KEGG pathway xgl00232
Organism: Xiphias gladius (swordfish) (Eukaryotes > Animals > Fishes > other Teleostei)
Projected from a reference pathway through KEGG orthologs, so not all of it need apply to this organism.
Class: Metabolism > Biosynthesis of other secondary metabolites

## Reactions
- 1-Methylxanthine => 1-Methyluric acid. 1-Methylxanthine + H2O + Oxygen <=> 1-Methyluric acid + Hydrogen peroxide (R07942, EC 1.17.3.2). Catalysed by xanthine dehydrogenase/oxidase: xdh (120797967).
- 1,3,7-Trimethyluric acid => 3,6,8-Trimethylallantoin. 1,3,7-Trimethyluric acid + Oxygen + 2 H2O <=> 3,6,8-Trimethylallantoin + CO2 + Hydrogen peroxide (R07981, EC 1.7.3.3). Catalysed by urate oxidase: uox (120790336).
- 1,7-Dimethylxanthine <=> 5-Acetylamino-6-formylamino-3-methyluracil (R07940, EC 2.3.1.5). Catalysed by arylamine N-acetyltransferase: 120794177.
- 1,7-Dimethylxanthine => 1,7-Dimethyluric acid. 1,7-Dimethylxanthine + Oxygen + H2O <=> 1,7-Dimethyluric acid + Hydrogen peroxide (R07977, EC 1.17.3.2). Catalysed by xanthine dehydrogenase/oxidase: xdh.
- Theobromine => 3,7-Dimethyluric acid. Theobromine + H2O + Oxygen <=> 3,7-Dimethyluric acid + Hydrogen peroxide (R07978, EC 1.17.3.2). Catalysed by xanthine dehydrogenase/oxidase: xdh.
- 7-Methylxanthine => 7-Methyluric acid. 7-Methylxanthine + Oxygen + H2O <=> 7-Methyluric acid + Hydrogen peroxide (R07979, EC 1.17.3.2). Catalysed by xanthine dehydrogenase/oxidase: xdh.
